Circadian rhythm - fly - Oncorhynchus kisutch (coho salmon)
KEGG pathway oki04711
Organism: Oncorhynchus kisutch (coho salmon) (Eukaryotes > Animals > Fishes > other Teleostei)
Genes are placed on KEGG's reference pathway by orthology. The organism may not use every step.
Class: Organismal Systems > Environmental adaptation

Circadian rhythm is an internal biological clock, which enables to sustain an approximately 24-hour rhythm in the absence of environmental cues. In the fruit fly Drosophila melanogaster, seven genes that contribute to the central clock function are known: period (per), timeless (tim), Clock (Clk), cycle (cyc), vrille (vri), double-time (dbt), and shaggy (sgg). The core of the circadian clock consists of molecular feedback loops where per and tim gene products (PER and TIM proteins) eventually turn off their own transcription. The CLK/CYC heterodimer activates transcription of per and tim genes, while the PER and TIM repressor proteins accumulate in the cytoplasm. After nuclear entry of PER and TIM, transcription is inhibited by direct binding of the PER/TIM heterodimer to the CLK/CYC heterodimer. This shutoff lasts until the PER and TIM proteins are degraded allowing a new round of transcription to occur.

[Interactions and regulation (reference wiring, genes placed by orthology)]
- 109869937 [CSNK1E] group (109869937 [CSNK1E], 109884375 [CSNK1E], 109898597 [CSNK1E], 109900002 [CSNK1E]) changes state to 109869937 [CSNK1E] group.
- 109869937 [CSNK1E] group changes state to 109869937 [CSNK1E] group.
- 109869937 [CSNK1E] group inhibits 109895411 [ARNTL].
- 109895411 [ARNTL] induces expression of 109898687 [HLF].
- 109898687 [HLF] induces expression of 109895411 [ARNTL].

[Genes]
- 109895411: aryl hydrocarbon receptor nuclear translocator-like protein 1 [K02296]
- 109869785: glycogen synthase kinase-3 beta isoform X1 [K03083; EC 2.7.11.26]
- 109870679: glycogen synthase kinase-3 beta-like isoform X1 [K03083; EC 2.7.11.26]
- 109890683: glycogen synthase kinase-3 beta isoform X2 [K03083; EC 2.7.11.26]
- 109906776: glycogen synthase kinase-3 beta-like isoform X1 [K03083; EC 2.7.11.26]
- 109869937: casein kinase I-like [K08960; EC 2.7.11.1]
- 109884375: casein kinase I isoform X2 [K08960; EC 2.7.11.1]
- 109898597: casein kinase I [K08960; EC 2.7.11.1]
- 109900002: casein kinase I-like [K08960; EC 2.7.11.1]
- 109898687: hepatic leukemia factor [K09057]
- 109898531: protein LSM12 homolog A-like [K23643]
- 109898571: protein LSM12 homolog A [K23643]
